Organism: Musa acuminata
Source: MapMan bin assignment (PLAZA 5.0)

Genes assigned to this bin (61):
Ma04_g39170, Ma05_g23180, Ma01_g15330, Ma02_g05870, Ma08_g03970, Ma11_g08310, Ma07_g19450, Ma01_g18560, Ma11_g07190, Ma07_g21670, Ma09_g12440, Ma11_g16090, Ma10_g07910, Ma09_g30040, Ma04_g34680, Ma04_g14260, Ma07_g19770, Ma06_g35150, Ma05_g14490, Ma10_g11910, Ma04_g09290, Ma02_g20380, Ma10_g22700, Ma11_g20060, Ma04_g20170,
Ma10_g28620, Ma03_g04740, Ma05_g28310, Ma03_g18780, Ma00_g04660, Ma08_g01210, Ma11_g15950, Ma05_g01520, Ma08_g11070, Ma06_g07930, Ma06_g08330, Ma04_g33530, Ma03_g27610, Ma10_g10990, Ma05_g27770, Ma01_g17850, Ma11_g19530, Ma05_g17000, Ma09_g26900, Ma02_g15100, Ma04_g18720, Ma01_g00860, Ma07_g24540, Ma05_g16250, Ma02_g07420,
Ma07_g18390, Ma04_g02080, Ma07_g03530, Ma01_g03230, Ma05_g03520, Ma11_g19500, Ma07_g28040, Ma06_g02850, Ma06_g31910, Ma05_g23160, Ma10_g03770

MapMan bin: Protein homeostasis > ubiquitin-proteasome system > ubiquitin-fold protein conjugation > ubiquitin conjugation (ubiquitylation) > ubiquitin-ligase E3 activities > RING-domain E3 ligase activities > RING-HC-class E3 ligase
Identifier: 19.2.2.1.4.3.2
Parent bin: Protein homeostasis > ubiquitin-proteasome system > ubiquitin-fold protein conjugation > ubiquitin conjugation (ubiquitylation) > ubiquitin-ligase E3 activities > RING-domain E3 ligase activities
